Organism: Amborella trichopoda
Source: MapMan bin assignment (PLAZA 5.0)

5'-nucleotidase (1):
ATR0733G055

Ureidoglycolate amidohydrolase (1):
ATR0665G589

Guanosine deaminase (1):
ATR0796G117

NSH1-NSH2 nucleoside hydrolase heterodimer (2):
ATR0743G211, ATR0820G258

Xanthine dehydrogenase (1):
ATR0605G208

Urate oxidase (1):
ATR0772G096

S-allantoin synthase (1):
ATR0049G059

Allantoinase (1):
ATR0680G385

Allantoate amidohydrolase (1):
ATR0752G197

Ureidoglycine aminohydrolase (1):
ATR0665G013

MapMan bin: Nucleotide metabolism > purines > catabolism
Identifier: 6.1.5
Parent bin: Nucleotide metabolism > purines
Child terms with annotated genes: Nucleotide metabolism > purines > catabolism > 5'-nucleotidase (1); Nucleotide metabolism > purines > catabolism > ureidoglycolate amidohydrolase (1); Nucleotide metabolism > purines > catabolism > guanosine deaminase (GSDA) (1); Nucleotide metabolism > purines > catabolism > NSH1-NSH2 nucleoside hydrolase heterodimer (2); Nucleotide metabolism > purines > catabolism > xanthine dehydrogenase (XDH) (1); Nucleotide metabolism > purines > catabolism > urate oxidase (UOX) (1); Nucleotide metabolism > purines > catabolism > S-allantoin synthase (TTL) (1); Nucleotide metabolism > purines > catabolism > allantoinase (1); Nucleotide metabolism > purines > catabolism > allantoate amidohydrolase (AAH) (1); Nucleotide metabolism > purines > catabolism > ureidoglycine aminohydrolase (1)
